Riboflavin biosynthesis in Rugamonas rubra

Class: Cofactor biosynthesis. Proteins placed by automatic annotation (unreviewed entries).

Sub-pathway: 2-hydroxy-3-oxobutyl phosphate from D-ribulose 5-phosphate
Step 1 of 1: 3,4-dihydroxy-2-butanone-4-phosphate synthase (EC 4.1.99.12). Genes: ribB (SAMN02982985_02090, A0A1I4LPZ4), ribB (SAMN02982985_02827, A0A1I4NBL2)
  D-ribulose 5-phosphate = (2S)-2-hydroxy-3-oxobutyl phosphate + formate + H(+) [RHEA:18457]

Sub-pathway: 5-amino-6-(D-ribitylamino)uracil from GTP
Step 1 of 4: GTP cyclohydrolase II (EC 3.5.4.25). Genes: ribA (SAMN02982985_05279, A0A1I4TMV0)
  GTP + 4 H2O = 2,5-diamino-6-hydroxy-4-(5-phosphoribosylamino)-pyrimidine + formate + 2 phosphate + 3 H(+) [RHEA:23704]
Step 2 of 4: diaminohydroxyphosphoribosylaminopyrimidine deaminase (EC 3.5.4.26); 5-amino-6-(5-phosphoribosylamino)uracil reductase (EC 1.1.1.193). Genes: SAMN02982985_02824 (A0A1I4NB72)
  2,5-diamino-6-hydroxy-4-(5-phosphoribosylamino)-pyrimidine + H2O + H(+) = 5-amino-6-(5-phospho-D-ribosylamino)uracil + NH4(+) [RHEA:21868]
  5-amino-6-(5-phospho-D-ribitylamino)uracil + NADP(+) = 5-amino-6-(5-phospho-D-ribosylamino)uracil + NADPH + H(+) [RHEA:17845]

Sub-pathway: riboflavin from 2-hydroxy-3-oxobutyl phosphate and 5-amino-6-(D-ribitylamino)uracil
Step 1 of 2: 6,7-dimethyl-8-ribityllumazine synthase (EC 2.5.1.78). Genes: ribH (SAMN02982985_02828, A0A1I4NBA6)
  (2S)-2-hydroxy-3-oxobutyl phosphate + 5-amino-6-(D-ribitylamino)uracil = 6,7-dimethyl-8-(1-D-ribityl)lumazine + phosphate + 2 H2O + H(+) [RHEA:26152]
